Organism: Eucalyptus grandis
Source: MapMan bin assignment (PLAZA 5.0)

Zinc metalloprotease (1):
LOC104419140

Zinc metalloprotease (1):
- LOC104442128 (CAAX prenyl protease 1 homolog)

Zinc metalloprotease (2):
LOC104449442, LOC104449451

MapMan bin: Protein homeostasis > proteolysis > metallopeptidase activities > M48 families
Identifier: 19.4.5.5
Parent bin: Protein homeostasis > proteolysis > metallopeptidase activities
Child terms with annotated genes: Protein homeostasis > proteolysis > metallopeptidase activities > M48 families > zinc metalloprotease (PGM48) (1); Protein homeostasis > proteolysis > metallopeptidase activities > M48 families > zinc metalloprotease (STE24) (1); Protein homeostasis > proteolysis > metallopeptidase activities > M48 families > zinc metalloprotease (OMA1) (2)
